# beta-Alanine metabolism - Dactylosporangium vinaceum NRRL B-16297
KEGG pathway dvc00410
Organism: Dactylosporangium vinaceum NRRL B-16297 (Prokaryotes > Bacteria > Actinomycetota > Dactylosporangium)
The steps and any description are KEGG's general ones. This genome's genes are matched to them by orthology.
Class: Metabolism > Metabolism of other amino acids

[Reactions]
  Propenoyl-CoA <=> 3-Hydroxypropionyl-CoA. 3-Hydroxypropionyl-CoA <=> Propenoyl-CoA + H2O (R03045, EC 4.2.1.17). Catalysed by enoyl-CoA hydratase: Dvina_07720; 3-hydroxyacyl-CoA dehydrogenase / enoyl-CoA hydratase / 3-hydroxybutyryl-CoA epimerase: Dvina_18445, Dvina_27630.
  3-Oxopropanoate => Acetyl-CoA. 3-Oxopropanoate + CoA + NAD+ <=> Acetyl-CoA + CO2 + NADH + H+ (R00705, EC 1.2.1.18, 1.2.1.27). Catalysed by malonate-semialdehyde dehydrogenase (acetylating) / methylmalonate-semialdehyde dehydrogenase: Dvina_13045.
  3-Oxopropanoate => Acetyl-CoA. 3-Oxopropanoate + CoA + NADP+ <=> Acetyl-CoA + CO2 + NADPH + H+ (R00706, EC 1.2.1.18). Catalysed by malonate-semialdehyde dehydrogenase (acetylating) / methylmalonate-semialdehyde dehydrogenase: Dvina_13045.
  beta-Alanine <=> 3-Oxopropanoate. beta-Alanine + 2-Oxoglutarate <=> 3-Oxopropanoate + L-Glutamate (R00908, EC 2.6.1.19, 2.6.1.55). Catalysed by 4-aminobutyrate aminotransferase: Dvina_10630; 4-aminobutyrate aminotransferase / (S)-3-amino-2-methylpropionate transaminase / 5-aminovalerate transaminase: gabT (Dvina_48630); taurine---2-oxoglutarate transaminase: Dvina_13080.
  beta-Alanine => Pantothenate. ATP + (R)-Pantoate + beta-Alanine <=> AMP + Diphosphate + Pantothenate (R02473, EC 6.3.2.1). Catalysed by pantoate--beta-alanine ligase: Dvina_01145.
  L-Aspartate => beta-Alanine. L-Aspartate <=> beta-Alanine + CO2 (R00489, EC 4.1.1.11, 4.1.1.15). Catalysed by aspartate 1-decarboxylase: Dvina_01150; glutamate decarboxylase: Dvina_16080.
  5,6-Dihydrouracil <=> 3-Ureidopropionate. 5,6-Dihydrouracil + H2O <=> 3-Ureidopropionate (R02269, EC 3.5.2.2). Catalysed by dihydropyrimidinase: hydA (Dvina_13040).
  3-Ureidopropionate <=> beta-Alanine. 3-Ureidopropionate + H2O <=> beta-Alanine + CO2 + Ammonia (R00905, EC 3.5.1.6). Catalysed by beta-ureidopropionase: Dvina_13035; beta-ureidopropionase / N-carbamoyl-L-amino-acid hydrolase: Dvina_48060.
  3-Aminopropanal => beta-Alanine. 3-Aminopropanal + NAD+ + H2O <=> beta-Alanine + NADH + H+ (R00904, EC 1.2.1.3). Catalysed by aldehyde dehydrogenase (NAD+): Dvina_04750, Dvina_42740.
  4-Aminobutyraldehyde => 4-Aminobutanoate. 4-Aminobutyraldehyde + NAD+ + H2O <=> 4-Aminobutanoate + NADH + H+ (R02549, EC 1.2.1.3). Catalysed by aldehyde dehydrogenase (NAD+): Dvina_04750, Dvina_42740.
